# Pentose and glucuronate interconversions - Desulfomicrobium baculatum
KEGG pathway dba00040
Organism: Desulfomicrobium baculatum (Prokaryotes > Bacteria > Thermodesulfobacteriota > Desulfomicrobium)
Projected from a reference pathway through KEGG orthologs, so not all of it need apply to this organism.
Class: Metabolism > Carbohydrate metabolism

Reactions
UDP-glucose <=> UDP-glucuronate. UDP-glucose + H2O + 2 NAD+ <=> UDP-glucuronate + 2 NADH + 2 H+ (R00286, EC 1.1.1.22). Catalysed by UDPglucose 6-dehydrogenase: Dbac_1843.
D-Glucose 1-phosphate => UDP-glucose. UTP + D-Glucose 1-phosphate <=> Diphosphate + UDP-glucose (R00289, EC 2.7.7.9). Catalysed by UTP--glucose-1-phosphate uridylyltransferase: Dbac_0258, Dbac_1508.
4-Deoxy-L-threo-hex-4-enopyranuronate <=> 5-Dehydro-4-deoxy-D-glucuronate (R13196, EC 4.2.99.25). Catalysed by unsaturated pyranuronate lyase: Dbac_0960.
D-Ribulose 5-phosphate <=> D-Xylulose 5-phosphate (R01529, EC 5.1.3.1). Catalysed by ribulose-phosphate 3-epimerase: Dbac_2395.
D-Ribulose 1-phosphate <=> Glycerone phosphate + Glycolaldehyde (R12696, EC 4.1.2.17). Catalysed by L-fuculose-phosphate aldolase: Dbac_2472.

Compounds on the reference map, across all species
Pyruvate; 2-Oxoglutarate; UDP-glucose; D-Glucose 1-phosphate; Glycerone phosphate; Glycerol; UDP-glucuronate; D-Xylose; D-Glucuronate; D-Ribulose 5-phosphate; 2-Dehydro-3-deoxy-D-gluconate; D-Arabinose; D-Xylulose 5-phosphate; L-Arabinose; Glycolaldehyde; D-Ribulose; D-Xylulose; L-Xylulose; D-Galacturonate; Xylitol; 2,5-Dioxopentanoate; Pectate; Ribitol; D-Lyxose; D-Xylonate; L-Ribulose; D-Mannonate; L-Arabitol; D-Tagaturonate; 3-Dehydro-L-gulonate; Pectin; CDP-ribitol; L-Gulonate; D-Altronate; D-Fructuronate; D-Ribitol 5-phosphate; L-Ribulose 5-phosphate; L-Lyxose; D-Arabitol; D-Xylonolactone; Digalacturonate; L-Glyceraldehyde; D-Xylono-1,4-lactone; beta-D-Glucuronoside; L-Xylulose 5-phosphate; 2-Dehydro-3-deoxy-D-xylonate; 5-Dehydro-4-deoxy-D-glucuronate; (4S)-4,6-Dihydroxy-2,5-dioxohexanoate; (4R,5S)-4,5,6-Trihydroxy-2,3-dioxohexanoate; D-Glucuronate 1-phosphate; L-Xylonate; L-Lyxonate; 4-(4-Deoxy-alpha-D-gluc-4-enuronosyl)-D-galacturonate; L-Xylulose 1-phosphate; 3-Dehydro-L-gulonate 6-phosphate; L-Galactonate; 2-Dehydro-3-deoxy-L-galactonate; 3,6-Anhydro-alpha-L-galactopyranose; 3,6-Anhydro-L-galactonate; D-Ribulose 1-phosphate; 4-Deoxy-L-threo-hex-4-enopyranuronate

Related pathways
Glycolysis / Gluconeogenesis; Citrate cycle (TCA cycle); Pentose phosphate pathway; Galactose metabolism; Ascorbate and aldarate metabolism; Amino sugar and nucleotide sugar metabolism; Glycerolipid metabolism; Inositol phosphate metabolism; Riboflavin metabolism
